# Cytoskeleton organisation > microtubular network > microtubule Tubulin heterodimer formation > Augmin gamma-Tubulin Ring Complex recruiting complex > component AUG5

Organism: Glycine max
Source: MapMan bin assignment (MapMan store resource 533)

Genes assigned to this bin (2):
- LOC100788724 (AUGMIN subunit 5)
- LOC100791067 (AUGMIN subunit 5)

Identifier: 20.1.2.2.5
Parent bin: Cytoskeleton organisation > microtubular network > microtubule Tubulin heterodimer formation > Augmin gamma-Tubulin Ring Complex recruiting complex
